Xanthomonas arboricola pv. corylina CFBP 1846

Carbohydrate-active enzymes of this genome, by CAZy family (locus or protein name [GenBank protein]).
Taxonomy ID: 487821
Lineage: cellular organisms; Bacteria; Pseudomonadati; Pseudomonadota; Gammaproteobacteria; Lysobacterales; Lysobacteraceae; Xanthomonas; Xanthomonas arboricola
Glycoside Hydrolases (GH) in 99 proteins; GlycosylTransferases (GT) in 48 proteins; Polysaccharide Lyases (PL) in 6 proteins; Carbohydrate Esterases (CE) in 7 proteins; Carbohydrate-Binding Modules (CBM) in 15 proteins

GH1
  KP021_19150 [UQQ10204.1]
GH2
  KP021_21370 [UQQ10581.1]
  KP021_06805 [UQQ11913.1]
  KP021_15730 [UQQ09621.1]
  KP021_03880 [UQQ11412.1]
GH3
  KP021_05990 [UQQ11773.1]
  KP021_15735 [UQQ09622.1]
  KP021_07585 [UQQ12057.1]
  KP021_21310 [UQQ13072.1]
  KP021_06935 (NagZ) [UQQ11935.1]
  KP021_12815 [UQQ09124.1]
  KP021_19865 [UQQ10326.1]
GH4
  KP021_15760 [UQQ09627.1]
GH5
  KP021_12800 [UQQ09121.1]
  KP021_01730 [UQQ11051.1]
  KP021_22215 [UQQ10727.1]
  KP021_22210 [UQQ13089.1]
  KP021_22205 [UQQ10726.1]
GH5+CBM2
  KP021_03415 [UQQ11327.1]
GH9
  KP021_13140 [UQQ09181.1]
GH10
  KP021_21380 [UQQ10583.1]
  KP021_21365 [UQQ13076.1]
GH12
  KP021_17930 [UQQ13015.1]
GH13
  KP021_17800 [UQQ09973.1]
  KP021_04285 [UQQ12816.1]
  KP021_13565 [UQQ09250.1]
  KP021_02130 (TreY) [UQQ11117.1]
  KP021_13540 [UQQ12942.1]
  KP021_00485 (TreS) [UQQ10829.1]
GH15
  KP021_16470 [UQQ09750.1]
  KP021_20770 [UQQ10485.1]
GH18
  KP021_15720 [UQQ09620.1]
GH19
  KP021_19370 [UQQ10242.1]
  KP021_18055 [UQQ10012.1]
GH20
  KP021_15725 [UQQ12973.1]
GH23
  KP021_03930 [UQQ11421.1]
  KP021_09375 [UQQ12375.1]
GH23+CBM50
  KP021_05485 [UQQ11692.1]
  KP021_14065 [UQQ09334.1]
GH28
  KP021_09650 [UQQ12428.1]
  KP021_03645 [UQQ11370.1]
GH29
  KP021_15715 [UQQ09619.1]
  KP021_06795 [UQQ12850.1]
GH31
  KP021_12915 [UQQ09141.1]
GH33
  KP021_15885 [UQQ09645.1]
GH35
  KP021_15775 [UQQ09630.1]
  KP021_15745 [UQQ09624.1]
  KP021_13255 [UQQ09201.1]
  KP021_12920 [UQQ09142.1]
GH37
  KP021_03375 (TreA) [UQQ11320.1]
GH43
  KP021_21400 [UQQ10587.1]
  KP021_13220 [UQQ09196.1]
  KP021_03370 [UQQ11319.1]
GH43+CBM91
  KP021_06645 [UQQ12848.1]
  KP021_00560 [UQQ10842.1]
  KP021_21305 [UQQ10574.1]
GH51
  KP021_06720 [UQQ11897.1]
GH53
  KP021_03035 [UQQ11269.1]
  KP021_06810 [UQQ11914.1]
GH67
  KP021_21290 [UQQ13071.1]
GH73
  KP021_11960 (FlgJ) [UQQ08972.1]
GH74
  KP021_12930 [UQQ09144.1]
GH77
  KP021_02125 [UQQ11116.1]
GH84
  KP021_20180 [UQQ10379.1]
GH89
  KP021_03885 [UQQ11413.1]
GH92
  KP021_21930 [UQQ10677.1]
  KP021_15770 [UQQ09629.1]
  KP021_17700 [UQQ09956.1]
  KP021_05955 [UQQ11767.1]
GH94
  KP021_21155 [UQQ13066.1]
GH95
  KP021_12910 [UQQ09140.1]
GH97
  KP021_16910 [UQQ09818.1]
  KP021_13555 [UQQ09248.1]
GH103
  KP021_03650 (MltB) [UQQ11371.1]
  KP021_21615 [UQQ10620.1]
GH108
  KP021_08425 [UQQ12205.1]
GH113
  KP021_18145 [UQQ10026.1]
GH121
  KP021_13225 [UQQ12930.1]
GH125
  KP021_15765 [UQQ09628.1]
GH144
  KP021_09950 [UQQ12482.1]
GH146
  KP021_13200 [UQQ09193.1]
  KP021_13185 [UQQ09190.1]
GH186
  KP021_21545 [UQQ10612.1]
GHnc
  KP021_13625 [UQQ12949.1]
  KP021_10815 [UQQ12628.1]
  KP021_13580 [UQQ12945.1]
  KP021_02560 [UQQ12781.1]
  KP021_05675 (MltG) [UQQ11726.1]
  KP021_03655 [UQQ11372.1]
GHnc+GH13
  KP021_00480 [UQQ10828.1]
GT1
  KP021_20125 [UQQ10369.1]
  KP021_13390 [UQQ09221.1]
GT2
  KP021_12720 (PgaC) [UQQ09108.1]
  KP021_19545 [UQQ10266.1]
  KP021_05615 [UQQ11714.1]
  KP021_19040 [UQQ10187.1]
  KP021_03435 (MdoH) [UQQ11330.1]
  KP021_18155 [UQQ10028.1]
  KP021_20800 [UQQ10490.1]
  KP021_13400 [UQQ09223.1]
  KP021_20065 [UQQ10359.1]
  KP021_08860 [UQQ12279.1]
  KP021_18165 [UQQ10030.1]
  KP021_15590 [UQQ12970.1]
GT2+GT2
  KP021_12065 [UQQ08992.1]
GT2+GTnc
  KP021_15995 [UQQ09667.1]
GT4
  KP021_17690 [UQQ09954.1]
  KP021_18495 [UQQ10094.1]
  KP021_08890 [UQQ12285.1]
  KP021_05355 [UQQ11675.1]
  KP021_08895 [UQQ12286.1]
  KP021_13455 [UQQ09233.1]
GT5
  KP021_02110 (GlgA) [UQQ11113.1]
GT9
  KP021_05525 [UQQ11698.1]
GT19
  KP021_07370 (LpxB) [UQQ12857.1]
GT20
  KP021_16475 (OtsA) [UQQ09751.1]
GT25
  KP021_00810 [UQQ10890.1]
GT26
  KP021_13430 [UQQ09228.1]
GT28
  KP021_04190 (MurG) [UQQ11463.1]
GT30
  KP021_17675 (WaaA) [UQQ09951.1]
GT32
  KP021_13115 [UQQ09177.1]
GT41
  KP021_04890 [UQQ11594.1]
GT51
  KP021_17260 [UQQ13003.1]
  KP021_05770 (PbpC) [UQQ12831.1]
  KP021_15595 (MtgA) [UQQ09597.1]
  KP021_15990 (MrcB) [UQQ09666.1]
GT70
  KP021_13440 [UQQ09230.1]
GT84+GH189+GH94
  KP021_22270 [UQQ13091.1]
GT94
  KP021_13450 [UQQ09232.1]
GT119
  KP021_04185 (FtsW) [UQQ11462.1]
  KP021_03640 (RodA) [UQQ11369.1]
GT121
  KP021_19550 [UQQ10267.1]
  KP021_17685 [UQQ09953.1]
GT138
  KP021_17885 [UQQ13014.1]
GTnc
  KP021_18190 [UQQ10035.1]
  KP021_04025 [UQQ11436.1]
  KP021_11545 [UQQ08902.1]
PL1
  KP021_15385 [UQQ09562.1]
  KP021_09665 [UQQ12430.1]
PL3
  KP021_02450 [UQQ11172.1]
PL4
  KP021_17920 [UQQ09992.1]
PL6
  KP021_06020 [UQQ12836.1]
PL17
  KP021_06015 [UQQ11778.1]
CE4
  KP021_01410 (PuuE) [UQQ11001.1]
CE4+GH153
  KP021_12715 (PgaB) [UQQ09107.1]
CE9
  KP021_03915 (NagA) [UQQ11418.1]
CE11
  KP021_04220 (LpxC) [UQQ11469.1]
CE12
  KP021_00585 [UQQ10847.1]
CE20
  KP021_21295 [UQQ10572.1]
  KP021_12925 [UQQ09143.1]
CBM48+GH13
  KP021_02140 (GlgX) [UQQ11119.1]
  KP021_16600 (GlgX) [UQQ09770.1]
  KP021_00490 (GlgB) [UQQ10830.1]
  KP021_02120 (TreZ) [UQQ11115.1]
  KP021_02115 [UQQ11114.1]
CBM50
  KP021_00860 [UQQ10900.1]
  KP021_09035 [UQQ12313.1]
  KP021_19575 [UQQ10272.1]
  KP021_19745 [UQQ10304.1]